Adenosylcobalamin biosynthesis in Actinomadura harenae

Class: Cofactor biosynthesis. Proteins placed by automatic annotation (unreviewed entries).

Sub-pathway: cob(II)yrinate a,c-diamide from precorrin-2 (aerobic route)
Step 9 of 10: hydrogenobyrinic acid a,c-diamide synthase (glutamine-hydrolyzing) (EC 6.3.5.9). Genes: cobB (EBO15_40760, A0A3M2LAF1)
  hydrogenobyrinate + 2 L-glutamine + 2 ATP + 2 H2O = hydrogenobyrinate a,c-diamide + 2 L-glutamate + 2 ADP + 2 phosphate + 2 H(+) [RHEA:12544]

Sub-pathway: cob(II)yrinate a,c-diamide from sirohydrochlorin (anaerobic route)
Step 6 of 10: cobalt-precorrin-5B (C(1))-methyltransferase (EC 2.1.1.195). Genes: cbiD (EBO15_40775, A0A3M2LD92)
  Co-precorrin-5B + S-adenosyl-L-methionine = Co-precorrin-6A + S-adenosyl-L-homocysteine [RHEA:26285]

Sub-pathway: adenosylcobalamin from cob(II)yrinate a,c-diamide
Step 2 of 7: corrinoid adenosyltransferase (EC 2.5.1.17). Genes: EBO15_09075 (A0A3M2M894)
  2 cob(II)alamin + reduced [electron-transfer flavoprotein] + 2 ATP = 2 adenosylcob(III)alamin + 2 triphosphate + oxidized [electron-transfer flavoprotein] + 3 H(+) [RHEA:28671]
  2 cob(II)yrinate a,c diamide + reduced [electron-transfer flavoprotein] + 2 ATP = 2 adenosylcob(III)yrinate a,c-diamide + 2 triphosphate + oxidized [electron-transfer flavoprotein] + 3 H(+) [RHEA:11528]
Step 5 of 7: adenosylcobinamide-phosphate guanylyltransferase (EC 2.7.7.62); adenosylcobinamide kinase (EC 2.7.1.156). Genes: EBO15_37590 (A0A3M2LH98)
  adenosylcob(III)inamide phosphate + GTP + H(+) = adenosylcob(III)inamide-GDP + diphosphate [RHEA:22712]
  adenosylcob(III)inamide + GTP = adenosylcob(III)inamide phosphate + GDP + H(+) [RHEA:15765]
  adenosylcob(III)inamide + ATP = adenosylcob(III)inamide phosphate + ADP + H(+) [RHEA:15769]
Step 7 of 7: adenosylcobinamide-GDP ribazoletransferase (EC 2.7.8.26). Genes: cobS (EBO15_37595, A0A3M2LPR3)
  alpha-ribazole + adenosylcob(III)inamide-GDP = adenosylcob(III)alamin + GMP + H(+) [RHEA:16049]
  alpha-ribazole 5'-phosphate + adenosylcob(III)inamide-GDP = adenosylcob(III)alamin 5'-phosphate + GMP + H(+) [RHEA:23560]

Not placed at a step:
Other members. Genes: cobI (EBO15_40765, A0A3M2LAE1), cbiE (EBO15_40780, A0A3M2LAW6), EBO15_40795 (A0A3M2LBW1), cobJ (EBO15_40785, A0A3M2LF13), cobD (EBO15_20330, A0A3M2LXL1), cobQ (EBO15_20335, A0A3M2LY90)
